Organism: Sphingomonas xanthus. Proteins placed by automatic annotation (unreviewed entries).

Member: cytochrome-c oxidase (EC 7.1.1.9). Genes: ctaD (FMM02_06820, A0A516IS31)
  4 Fe(II)-[cytochrome c] + O2 + 8 H(+)(in) = 4 Fe(III)-[cytochrome c] + 2 H2O + 4 H(+)(out) [RHEA:11436]

Pathway: oxidative phosphorylation (energy metabolism) in Sphingomonas xanthus.
